One subsystem of EMBL GEMs Pseudomonas sagittaria JCM 18195, a genome-scale metabolic model of Pseudomonas sagittaria JCM 18195: 53 reactions and 54 genes.
The model file names no subsystems; reactions are grouped by the subsystem or pathway that their identifiers have in BiGG, VMH, KEGG or MetaCyc, so a group may be only a fragment of its pathway.

- H+ [extracellular space] + 2-Phosphoglycolate [extracellular space] <-> 2-Phosphoglycolate [cytosol] + H+ [cytosol]. 2 Phosphoglycolate transport inout via proton symport, no gene assigned.
- 4-Hydroxy-L-threonine [extracellular space] <-> 4-Hydroxy-L-threonine [periplasm]. 4-hydroxy-L-threonine transport, encoded by WP_092432015.1.
- Putrescine [cytosol] + Agmatine [periplasm] <-> Agmatine [cytosol] + Putrescine [periplasm]. Agmatine/putrescine antiporter (periplasm), encoded by WP_092435790.1.
- ATP [cytosol] + Cadmium [cytosol] + H2O [cytosol] -> ADP [cytosol] + H+ [cytosol] + Phosphate [cytosol] + Cadmium [extracellular space]. Cadmium transport out via ABC system (EC 3.6.3.46), encoded by WP_092428372.1.
- Cadmium [cytosol] + H+ [extracellular space] + Potassium [extracellular space] -> H+ [cytosol] + Potassium [cytosol] + Cadmium [extracellular space]. Cadminum transport out via antiport, encoded by WP_092430616.1.
- Citrate [extracellular space] + H+ [extracellular space] + Nickel [extracellular space] -> Citrate [cytosol] + H+ [cytosol] + Nickel [cytosol]. Citrate transport in via Ni complex, no gene assigned.
- Co2+ [cytosol] <-> Co2+ [extracellular space]. Cobalt (Co+2) transport via diffusion (extracellular to cytoplasm), encoded by WP_092434284.1.
- Cytosine [extracellular space] + H+ [extracellular space] -> Cytosine [cytosol] + H+ [cytosol]. Cytosine transport in via proton symport, encoded by WP_092427687.1.
- ATP [cytosol] + Cu2+ [cytosol] + H2O [cytosol] -> ADP [cytosol] + H+ [cytosol] + Phosphate [cytosol] + Cu2+ [extracellular space]. Copper export via ATPase (EC 3.6.3.4), encoded by WP_092434134.1.
- ATP [cytosol] + H2O [cytosol] + L-Cystathionine [extracellular space] -> ADP [cytosol] + L-Cystathionine [cytosol] + H+ [cytosol] + Phosphate [cytosol]. L cystine transport via ABC system, no gene assigned.
- D-Alanine [extracellular space] + H+ [extracellular space] <-> D-Alanine [cytosol] + H+ [cytosol]. D-alanine transport via proton symport, encoded by WP_092430888.1 or WP_092431655.1 or WP_092433307.1.
- H+ [extracellular space] + D-Serine [extracellular space] <-> H+ [cytosol] + D-Serine [cytosol]. D-serine transport via proton symport, encoded by WP_092431655.1.
- Ethanolamine [extracellular space] + H+ [extracellular space] -> Ethanolamine [cytosol] + H+ [cytosol]. Ethanolamine transport inout via proton symport, encoded by WP_092434114.1.
- ATP [cytosol] + H2O [cytosol] + 2 Citrate [extracellular space] + Fe3+ [extracellular space] -> ADP [cytosol] + 2 Citrate [cytosol] + Fe3+ [cytosol] + H+ [cytosol] + Phosphate [cytosol]. Iron  III  dicitrate transport via ABC system, encoded by WP_092433688.1.
- Phosphoenolpyruvate [cytosol] + D-Fructose [extracellular space] -> D-Fructose 1-phosphate [cytosol] + Pyruvate [cytosol]. D-fructose transport via PEP:Pyr PTS, encoded by WP_092427360.1.
- 2 Phosphate [cytosol] + D-Glucose 1-phosphate [extracellular space] -> D-Glucose 1-phosphate [cytosol] + 2 Phosphate [extracellular space]. Glucose 1 phosphate transport via phosphate antiport, no gene assigned.
- D-Galacturonate [extracellular space] + H+ [extracellular space] <-> D-Galacturonate [cytosol] + H+ [cytosol]. D-galacturonate transport via proton symport, reversible, encoded by WP_092428639.1.
- D-Glucuronate [extracellular space] + H+ [extracellular space] <-> D-Glucuronate [cytosol] + H+ [cytosol]. D-glucuronate transport via proton symport, reversible, encoded by WP_092428639.1.
- H+ [extracellular space] + Hexadecanoate (n-C16:0) [extracellular space] -> H+ [cytosol] + Hexadecanoate (n-C16:0) [cytosol]. Hexadecanoate transport via proton symport, encoded by WP_092430781.1.
- H+ [periplasm] + Hexadecanoate (n-C16:0) [periplasm] -> H+ [cytosol] + Hexadecanoate (n-C16:0) [cytosol]. Hexadecanoate transport via proton symport, encoded by WP_092430781.1.
- ATP [cytosol] + H2O [cytosol] + L-Histidine [extracellular space] -> ADP [cytosol] + H+ [cytosol] + L-Histidine [cytosol] + Phosphate [cytosol]. L-histidine transport via ABC system (EC 3.6.3.21), encoded by WP_092427858.1 and WP_092427860.1 and WP_092427862.1 and WP_092427923.1.
- H+ [extracellular space] + L-Isoleucine [extracellular space] <-> H+ [cytosol] + L-Isoleucine [cytosol]. L isoleucine reversible transport via proton symport, encoded by WP_092429164.1.
- Potassium [extracellular space] -> Potassium [cytosol]. Potassium transport via uniport (facilitated diffusion), encoded by WP_092432674.1.
- ATP [cytosol] + H2O [cytosol] + L-Leucine [extracellular space] -> ADP [cytosol] + H+ [cytosol] + L-Leucine [cytosol] + Phosphate [cytosol]. L-leucine transport via ABC system, encoded by WP_092428013.1 and WP_092429532.1 and WP_092431883.1 and WP_092434073.1 and WP_092435131.1.
- H+ [extracellular space] + L-Leucine [extracellular space] <-> H+ [cytosol] + L-Leucine [cytosol]. L leucine reversible transport via proton symport, encoded by WP_092429164.1.
- L-Leucine [periplasm] + Sodium [periplasm] <-> L-Leucine [cytosol] + Sodium [cytosol]. L-leucine transport in via sodium symport, encoded by WP_092429164.1.
- L-Lactate [cytosol] + H+ [extracellular space] -> H+ [cytosol] + L-Lactate [extracellular space]. L LACt3, encoded by WP_092429280.1.
- H+ [extracellular space] + D-Mannose 6-phosphate [extracellular space] <-> H+ [cytosol] + D-Mannose 6-phosphate [cytosol]. MAN6P transport inout via proton symport, no gene assigned.
- ATP [cytosol] + H2O [cytosol] + L-Methionine [extracellular space] -> ADP [cytosol] + H+ [cytosol] + L-Methionine [cytosol] + Phosphate [cytosol]. L-methionine transport via ABC system, encoded by WP_092434566.1 and WP_092434569.1 and WP_092434571.1.
- ATP [cytosol] + H2O [cytosol] + L Methionine S oxide [extracellular space] -> ADP [cytosol] + H+ [cytosol] + Phosphate [cytosol] + L Methionine S oxide [cytosol]. L methionine S oxide transport via ABC system, encoded by WP_092434566.1 and WP_092434569.1 and WP_092434571.1.
- Magnesium [extracellular space] -> Magnesium [cytosol]. Magnesium transport in/out via permease (no H+), encoded by WP_092432253.1 or WP_092434284.1.
- H+ [extracellular space] + Mn2+ [extracellular space] -> H+ [cytosol] + Mn2+ [cytosol]. Manganese transport in via proton symport, no gene assigned.
- ATP [cytosol] + H2O [cytosol] + Molybdate [extracellular space] -> ADP [cytosol] + H+ [cytosol] + Molybdate [cytosol] + Phosphate [cytosol]. Molybdate transport via ABC system (EC 3.6.3.29), encoded by WP_092432753.1.
- 4 H+ [cytosol] + Sodium [cytosol] + NADH [cytosol] + Ubiquinone-8 [cytosol] -> NAD+ [cytosol] + Ubiquinol-8 [cytosol] + 3 H+ [periplasm] + Sodium [periplasm]. NADH: quinone oxidoreductas, NQR-type, encoded by WP_092431219.1 and WP_092431224.1 and WP_092431229.1 and WP_092431234.1 and WP_092431239.1 and WP_092431244.1.
- Sodium [cytosol] + 2 H+ [extracellular space] -> 2 H+ [cytosol] + Sodium [extracellular space]. Sodium proton antiporter (H:NA is 2), encoded by WP_092435632.1.
- H+ [periplasm] + Ammonium [periplasm] -> H+ [cytosol] + Ammonium [cytosol]. Ammonia ireversible transport (periplasm), encoded by WP_092431623.1 or WP_092435406.1.
- H+ [extracellular space] + Nitrate [extracellular space] -> H+ [cytosol] + Nitrate [cytosol]. Nitrate transport in via proton symport, encoded by WP_092429056.1.
- H+ [periplasm] + Undecaprenyl diphosphate galactose-rhamnose-mannose-abequose-acetyl [cytosol] -> H+ [cytosol] + Undecaprenyl diphosphate galactose-rhamnose-mannose-abequose-acetyl [periplasm]. O-antigen unit (O5) translocase, no gene assigned.
- Undecaprenyl diphosphate galactose-rhamnose-mannose-abequose-acetyl [periplasm] -> Undecaprenyl diphosphate galactose-rhamnose-mannose-abequose-acetyl [extracellular space]. O-antigen unit (O5) translocase, no gene assigned.
- H+ [extracellular space] + Octadecanoate (n-C18:0) [extracellular space] -> H+ [cytosol] + Octadecanoate (n-C18:0) [cytosol]. Octadecanoate transport via proton symport, encoded by WP_092430781.1.
- H+ [periplasm] + Octadecanoate (n-C18:0) [periplasm] -> H+ [cytosol] + Octadecanoate (n-C18:0) [cytosol]. Octadecanoate transport via proton symport, encoded by WP_092428954.1.
- H+ [periplasm] + Octadecenoate (n-C18:1) [periplasm] -> H+ [cytosol] + Octadecenoate (n-C18:1) [cytosol]. Octadecenoate transport via proton symport, encoded by WP_092428954.1.
- 3 Sodium [extracellular space] + Phosphate [extracellular space] -> 3 Sodium [cytosol] + Phosphate [cytosol]. Phosphate transport in/out via three Na+ symporter, encoded by WP_092429715.1.
- 3 H+ [cytosol] + NAD+ [cytosol] + Ferredoxin (reduced form 4:2) [cytosol] -> NADH [cytosol] + 2 H+ [extracellular space] + Ferredoxin (oxidized form 4:2) [cytosol]. Ferredoxin:NAD oxidoreductase ( 2 protons traslocation), encoded by WP_092432189.1 and WP_092432193.1 and WP_092432195.1 and WP_092432788.1 and WP_092432789.1 and WP_092432790.1.
- H+ [extracellular space] + Sulfate [extracellular space] -> H+ [cytosol] + Sulfate [cytosol]. Sulfate transport in via proton symport, encoded by WP_092430474.1 or WP_092433572.1.
- Sulfur [extracellular space] <-> Sulfur [cytosol]. Sulfur diffusion, spontaneous (no gene).
- ATP [cytosol] + H2O [cytosol] + Sulfate [extracellular space] -> ADP [cytosol] + H+ [cytosol] + Phosphate [cytosol] + Sulfate [cytosol]. Sulfate transport via ABC system (EC 3.6.3.25), encoded by WP_092434432.1.
- ATP [cytosol] + H2O [cytosol] + Thiosulfate [extracellular space] -> ADP [cytosol] + H+ [cytosol] + Phosphate [cytosol] + Thiosulfate [cytosol]. Thiosulfate transport via ABC system (EC 3.6.3.25), encoded by WP_092434432.1.
- H+ [extracellular space] + Tetradecanoate (n-C14:0) [extracellular space] -> H+ [cytosol] + Tetradecanoate (n-C14:0) [cytosol]. Tetradecanoate transport via proton symport, encoded by WP_092430781.1.
- H+ [extracellular space] + L-Valine [extracellular space] <-> H+ [cytosol] + L-Valine [cytosol]. L valine reversible transport via proton symport, encoded by WP_092429164.1.
- Zinc [cytosol] + H+ [extracellular space] + Potassium [extracellular space] -> H+ [cytosol] + Potassium [cytosol] + Zinc [extracellular space]. Zinc transport out via antiport, encoded by WP_092430616.1.
- Formate [extracellular space] + H+ [extracellular space] -> Formate [cytosol] + H+ [cytosol]. Formate transport in via proton symport, encoded by WP_092432960.1.
- Formate [cytosol] -> Formate [extracellular space]. Formate transport via diffusion, encoded by WP_092432960.1.

Subsystem: Transport